1-deoxy-D-xylulose 5-phosphate biosynthesis in Sphingobacterium allocomposti

Class: Metabolic intermediate biosynthesis. Proteins placed by automatic annotation (unreviewed entries).

Sub-pathway: 1-deoxy-D-xylulose 5-phosphate from D-glyceraldehyde 3-phosphate and pyruvate
Step 1 of 1: 1-deoxy-D-xylulose-5-phosphate synthase (EC 2.2.1.7). Genes: dxs (BC792_12922, A0A5S5D122)
  D-glyceraldehyde 3-phosphate + pyruvate + H(+) = 1-deoxy-D-xylulose 5-phosphate + CO2 [RHEA:12605]
